L-histidine degradation into L-glutamate in Flavobacterium salmonis

Class: Amino-acid degradation. Proteins placed by automatic annotation (unreviewed entries).

Sub-pathway: N-formimidoyl-L-glutamate from L-histidine
Step 1 of 3: histidine ammonia-lyase (EC 4.3.1.3). Genes: FLAT13_04044 (A0A6V6Z834)
  L-histidine = trans-urocanate + NH4(+) [RHEA:21232]
Step 2 of 3: urocanate hydratase (EC 4.2.1.49). Genes: FLAT13_00859 (A0A6V6YR91)
  4-imidazolone-5-propanoate = trans-urocanate + H2O [RHEA:13101]
Step 3 of 3: imidazolonepropionase (EC 3.5.2.7). Genes: hutI (FLAT13_02692, A0A6V6Z0R7)
  4-imidazolone-5-propanoate + H2O = N-formimidoyl-L-glutamate [RHEA:23660]
